A KEGG organism pathway
Organism: Spirosoma sp. KCTC 42546 (Prokaryotes > Bacteria > Bacteroidota > Spirosoma)
Derived from the reference map by orthology, which does not show that the pathway is active here.
Only part of this genome's gene assignments is listed here.

Reactions
* Chloroacetaldehyde => Chloroacetic acid. Chloroacetaldehyde + NAD+ + H2O <=> Chloroacetic acid + NADH + H+ (R05286, EC 1.2.1.3). Catalysed by aldehyde dehydrogenase (NAD+): EXU85_17995.
* trans-3-Chloroallyl aldehyde => trans-3-Chloroacrylic acid. trans-3-Chloroallyl aldehyde + H2O <=> trans-3-Chloroacrylic acid + 2 H+ (R05237, EC 1.2.1.3). Catalysed by aldehyde dehydrogenase (NAD+): EXU85_17995.
* cis-3-Chloroallyl aldehyde => cis-3-Chloroacrylic acid. cis-3-Chloroallyl aldehyde + H2O <=> cis-3-Chloroacrylic acid + 2 H+ (R05238, EC 1.2.1.3). Catalysed by aldehyde dehydrogenase (NAD+): EXU85_17995.

The pathway described above: Chloroalkane and chloroalkene degradation - Spirosoma sp. KCTC 42546
KEGG pathway spik00625
Class: Metabolism > Xenobiotics biodegradation and metabolism
